Organism: Cyanidioschyzon merolae
Source: MapMan bin assignment (Mercator4 X4, Ensembl Plants 39)

Genes assigned to this bin (1):
- CYME_CMT463C (hypothetical protein)

MapMan bin: RNA processing > RNA modification > pseudouridylation > TruD-type tRNA pseudouridine synthase
Identifier: 16.7.2.4
Parent bin: RNA processing > RNA modification > pseudouridylation
